Organism: Plasticicumulans lactativorans. Proteins placed by automatic annotation (unreviewed entries).

Sub-pathway: FAD from FMN
Step 1 of 1: FAD synthase (EC 2.7.7.2); riboflavin kinase (EC 2.7.1.26). Genes: EV699_11558 (A0A4R2KZX4)
  FMN + ATP + H(+) = FAD + diphosphate [RHEA:17237]
  riboflavin + ATP = FMN + ADP + H(+) [RHEA:14357]

Pathway: FAD biosynthesis (cofactor biosynthesis) in Plasticicumulans lactativorans.
